L-isoleucine biosynthesis in Shewanella loihica PV-4

Class: Amino-acid biosynthesis. Proteins placed by automatic annotation (unreviewed entries).

Sub-pathway: 2-oxobutanoate from L-threonine
Step 1 of 1: threonine ammonia-lyase (EC 4.3.1.19). Genes: ilvA (Shew_0293, A3Q9L7)
  L-threonine = 2-oxobutanoate + NH4(+) [RHEA:22108]

Sub-pathway: L-isoleucine from 2-oxobutanoate
Step 1 of 4: acetolactate synthase (EC 2.2.1.6). Genes: Shew_0289 (A3Q9L3), Shew_1775 (A3QDU3), Shew_1776 (A3QDU4)
  2 pyruvate + H(+) = (2S)-2-acetolactate + CO2 [RHEA:25249]
Step 2 of 4: ketol-acid reductoisomerase (NADP(+)) (EC 1.1.1.86); ketol-acid reductoisomerase [NAD(P)(+)] (EC 1.1.1.383). Genes: Shew_0288 (A3Q9L2)
  (2R)-2,3-dihydroxy-3-methylbutanoate + NADP(+) = (2S)-2-acetolactate + NADPH + H(+) [RHEA:22068]
Step 4 of 4: branched-chain-amino-acid transaminase (EC 2.6.1.42). Genes: Shew_0278 (A3Q9K2), ilvE (Shew_0291, A3Q9L5)
  L-valine + 2-oxoglutarate = 3-methyl-2-oxobutanoate + L-glutamate [RHEA:24813]
  L-leucine + 2-oxoglutarate = 4-methyl-2-oxopentanoate + L-glutamate [RHEA:18321]
  L-isoleucine + 2-oxoglutarate = (S)-3-methyl-2-oxopentanoate + L-glutamate [RHEA:24801]
